L-methionine biosynthesis via de novo pathway in Mycobacterium heckeshornense

Class: Amino-acid biosynthesis. Proteins placed by automatic annotation (unreviewed entries).

Sub-pathway: L-homocysteine from O-succinyl-L-homoserine
Step 1 of 1. Genes: metZ (MHEC_44210, A0A2G8BJS9)
  O-succinyl-L-homoserine + hydrogen sulfide = L-homocysteine + succinate [RHEA:27826]

Sub-pathway: L-homoserine from L-aspartate
Step 1 of 3: aspartate kinase (EC 2.7.2.4). Genes: ask (MHEC_02760, A0A2G8AZY2)
  L-aspartate + ATP = 4-phospho-L-aspartate + ADP [RHEA:23776]
Step 2 of 3: aspartate-semialdehyde dehydrogenase (EC 1.2.1.11). Genes: asd (MHEC_02770, A0A2I3EP17)
  L-aspartate 4-semialdehyde + phosphate + NADP(+) = 4-phospho-L-aspartate + NADPH + H(+) [RHEA:24284]
Step 3 of 3: homoserine dehydrogenase (EC 1.1.1.3). Genes: hom (MHEC_15090, A0A2G8B6G6)
  L-homoserine + NAD(+) = L-aspartate 4-semialdehyde + NADH + H(+) [RHEA:15757]
  L-homoserine + NADP(+) = L-aspartate 4-semialdehyde + NADPH + H(+) [RHEA:15761]

Sub-pathway: L-methionine from L-homocysteine (MetE route)
Step 1 of 1: 5-methyltetrahydropteroyltriglutamate--homocysteine S-methyltransferase (EC 2.1.1.14). Genes: metE (MHEC_12230, A0A2I3EKE9)
  5-methyltetrahydropteroyltri-L-glutamate + L-homocysteine = tetrahydropteroyltri-L-glutamate + L-methionine [RHEA:21196]

Sub-pathway: L-methionine from L-homocysteine (MetH route)
Step 1 of 1: methionine synthase (EC 2.1.1.13). Genes: metH (MHEC_20870, A0A2G8B3G0)
  (6S)-5-methyl-5,6,7,8-tetrahydrofolate + L-homocysteine = (6S)-5,6,7,8-tetrahydrofolate + L-methionine [RHEA:11172]

Sub-pathway: O-acetyl-L-homoserine from L-homoserine
Step 1 of 1: homoserine O-acetyltransferase (EC 2.3.1.31). Genes: metX (MHEC_38510, A0A2G8B8G3)
  L-homoserine + acetyl-CoA = O-acetyl-L-homoserine + CoA [RHEA:13701]
